Asparagine biosynthesis in Actinoalloteichus hoggarensis DSM 45943

Genome GCF_002234535.1 (Actinomycetota); 1 of 2 orthologous groups present.

- AsnB, Asparagine synthetase B (glutamine-hydrolyzing) (COG0367; EC 6.3.5.4): AHOG_RS07245 (WP_093940658.1, 607 aa), AHOG_RS10325 (WP_093941170.1, 614 aa), AHOG_RS17465 (WP_093942316.1, 609 aa), AHOG_RS23055 (WP_093943210.1, 642 aa)
Not found in this genome: AsnA (COG2502)
